Organism: Glycine max
Source: MapMan bin assignment (PLAZA 5.0)

Polypeptide (36):
Glyma.14G202900, LOC100785185, LOC100306366, Glyma.02G235000, LOC102669361, LOC102664177, LOC100815621, LOC102664041, LOC100815004, LOC100807266, LOC100807151, LOC102664780, LOC102662905, Glyma.01G242700, LOC100804735, LOC102663244, Glyma.04G087500, LOC106796302, LOC102662737, LOC100800695, Glyma.06G248500, LOC100791314, LOC102667008, Glyma.12G149500, LOC100783024,
LOC100306142, LOC100785999, LOC102659890, LOC100815404, Glyma.11G241100, LOC100790919, LOC100779704, LOC100792573, LOC102659819, LOC100780851, LOC100814100

Receptor (8):
LOC100305428, LOC100305433, LOC100499643, LOC100782307, LOC100795363, LOC100800185, LOC100804875, LOC100811653

Receptor (2):
Glyma.13G219200, Glyma.13G365900

MapMan bin: Phytohormone action > signalling peptides > CRP (cysteine-rich-peptide) category > EPF/EPFL-peptide activity
Identifier: 11.10.2.3
Parent bin: Phytohormone action > signalling peptides > CRP (cysteine-rich-peptide) category
Child terms with annotated genes: Phytohormone action > signalling peptides > CRP (cysteine-rich-peptide) category > EPF/EPFL-peptide activity > EPF/EPFL-precursor polypeptide (36); Phytohormone action > signalling peptides > CRP (cysteine-rich-peptide) category > EPF/EPFL-peptide activity > ERF-peptide receptor (ER) (8); Phytohormone action > signalling peptides > CRP (cysteine-rich-peptide) category > EPF/EPFL-peptide activity > EPF-peptide receptor (TMM) (2)
